Organism: Oropetium thomaeum
Source: MapMan bin assignment (PLAZA 5.0)

Genes assigned to this bin (1):
- Ot_Chr10_g26460

MapMan bin: Protein modification > targeting peptide maturation > endomembrane system > SPC endoplasmic signal peptidase complex > component SPCs1
Identifier: 18.11.1.1.2
Parent bin: Protein modification > targeting peptide maturation > endomembrane system > SPC endoplasmic signal peptidase complex
